Fructose and mannose metabolism - Cronobacter turicensis
KEGG pathway ctu00051
Organism: Cronobacter turicensis (Prokaryotes > Bacteria > Enterobacteria > Cronobacter)
The steps and any description are KEGG's general ones. This genome's genes are matched to them by orthology.
Class: Metabolism > Carbohydrate metabolism

GDP-Man biosynthesis, Fru-6P => GDP-Man (module M01000, complete in this genome)
1. D-Fructose 6-phosphate <=> D-Mannose 6-phosphate. D-Mannose 6-phosphate <=> D-Fructose 6-phosphate (R00772, EC 5.3.1.8). Catalysed by mannose-6-phosphate isomerase: manA (CTU_20190), CTU_22790.
2. D-Mannose 6-phosphate <=> D-Mannose 1-phosphate (R01818, EC 5.4.2.8). Catalysed by phosphomannomutase: manB (CTU_27450).
3. D-Mannose 1-phosphate => GDP-mannose. GTP + D-Mannose 1-phosphate <=> Diphosphate + GDP-mannose (R00885, EC 2.7.7.13). Catalysed by mannose-1-phosphate guanylyltransferase: manC1 (CTU_27460).

GDP-L-Fuc biosynthesis, GDP-Man => GDP-L-Fuc (module M01016, complete in this genome)
1. GDP-mannose => GDP-4-dehydro-6-deoxy-D-mannose. GDP-mannose <=> GDP-4-dehydro-6-deoxy-D-mannose + H2O (R00888, EC 4.2.1.47). Catalysed by GDPmannose 4,6-dehydratase: gmd (CTU_27500).
2. GDP-4-dehydro-6-deoxy-D-mannose => GDP-L-fucose. GDP-L-fucose + NADP+ <=> GDP-4-dehydro-6-deoxy-D-mannose + NADPH + H+ (R05692, EC 1.1.1.271). Catalysed by GDP-L-fucose synthase: fcl (CTU_27490).

Further reactions
- D-Fructose => D-Fructose 6-phosphate. ATP + D-Fructose <=> ADP + D-Fructose 6-phosphate (R00760, EC 2.7.1.4). Catalysed by fructokinase: scrK (CTU_04490), mak (CTU_09710).
- D-Fructose 6-phosphate => D-Fructose 1,6-bisphosphate. ATP + D-Fructose 6-phosphate <=> ADP + D-Fructose 1,6-bisphosphate (R00756, EC 2.7.1.11). Catalysed by 6-phosphofructokinase 1: pfkA (CTU_41100); 6-phosphofructokinase 2: pfkB (CTU_18360).
- D-Fructose 1,6-bisphosphate => D-Fructose 6-phosphate. D-Fructose 1,6-bisphosphate + H2O <=> D-Fructose 6-phosphate + Orthophosphate (R00762, EC 3.1.3.11). Catalysed by fructose-1,6-bisphosphatase II: glpX (CTU_01260); fructose-1,6-bisphosphatase I: p (CTU_36260).
- D-Fructose 1,6-bisphosphate <=> D-Glyceraldehyde 3-phosphate. D-Fructose 1,6-bisphosphate <=> Glycerone phosphate + D-Glyceraldehyde 3-phosphate (R01068, EC 4.1.2.13). Catalysed by fructose-bisphosphate aldolase, class II: fbaA (CTU_34680); fructose-bisphosphate aldolase, class I: fbaB (CTU_27780).
- D-Glyceraldehyde 3-phosphate <=> Glycerone phosphate (R01015, EC 5.3.1.1). Catalysed by triosephosphate isomerase (TIM): tpiA (CTU_01220).
- D-Fructose 1-phosphate <=> Glycerone phosphate + D-Glyceraldehyde (R02568, EC 4.1.2.13). Catalysed by fructose-bisphosphate aldolase, class II: fbaA; fructose-bisphosphate aldolase, class I: fbaB.
- D-Fructose 1-phosphate => D-Fructose 1,6-bisphosphate. ATP + D-Fructose 1-phosphate <=> ADP + D-Fructose 1,6-bisphosphate (R13203, EC 2.7.1.56). Catalysed by 1-phosphofructokinase: fruK (CTU_28320).
- D-Fructose => D-Fructose 1-phosphate. Protein N(pi)-phospho-L-histidine + D-Fructose <=> Protein histidine + D-Fructose 1-phosphate (R03232, EC 2.7.1.202). Catalysed by fructose PTS system EIIBC or EIIC component: fruA (CTU_28310).
- D-Mannose => D-Mannose 6-phosphate. Protein N(pi)-phospho-L-histidine + D-Mannose <=> Protein histidine + D-Mannose 6-phosphate (R02630, EC 2.7.1.191). Catalysed by mannose PTS system EIIAB component: manX (CTU_25000); mannose PTS system EIIC component: manY (CTU_25010); mannose PTS system EIID component: manZ (CTU_25020).
- 2-(alpha-D-Mannosyl)-3-phosphoglycerate => 2-O-(alpha-D-Mannosyl)-D-glycerate. 2-(alpha-D-Mannosyl)-3-phosphoglycerate + H2O <=> 2-O-(alpha-D-Mannosyl)-D-glycerate + Orthophosphate (R05790, EC 3.1.3.70). Catalysed by mannosyl-3-phosphoglycerate phosphatase: yedP (CTU_26710).
- L-Rhamnose <=> L-Rhamnulose (R02437, EC 5.3.1.14). Catalysed by L-rhamnose isomerase: rhaA (CTU_01550).
- L-Rhamnulose => L-Rhamnulose 1-phosphate. ATP + L-Rhamnulose <=> ADP + L-Rhamnulose 1-phosphate (R03014, EC 2.7.1.5). Catalysed by rhamnulokinase: rhaB (CTU_01560).
- L-Rhamnulose 1-phosphate => (S)-Lactaldehyde + Glycerone phosphate. L-Rhamnulose 1-phosphate <=> Glycerone phosphate + (S)-Lactaldehyde (R02263, EC 4.1.2.19). Catalysed by rhamnulose-1-phosphate aldolase: rhaD (CTU_01540).
- alpha-D-Glucose <=> D-Fructose (R00878, EC 5.3.1.5). Catalysed by xylose isomerase: xylA (CTU_40730).
- D-Mannitol 1-phosphate <=> D-Fructose 6-phosphate. D-Mannitol 1-phosphate + NAD+ <=> D-Fructose 6-phosphate + NADH + H+ (R00758, EC 1.1.1.17). Catalysed by mannitol-1-phosphate 5-dehydrogenase: mtlD (CTU_01280).
- D-Mannitol 1-phosphate <=> Mannitol. D-Mannitol 1-phosphate + H2O <=> Mannitol + Orthophosphate (R02167, EC 3.1.3.22). Catalysed by mannitol-1-/sugar-/sorbitol-6-phosphatase: yfbT (CTU_29190); mannitol-1-/sugar-/sorbitol-6-/2-deoxyglucose-6-phosphatase: yniC (CTU_18320).
- Mannitol => D-Mannitol 1-phosphate. Protein N(pi)-phospho-L-histidine + Mannitol <=> Protein histidine + D-Mannitol 1-phosphate (R02704, EC 2.7.1.197). Catalysed by mannitol PTS system EIICBA or EIICB component: mtlA (CTU_01290).

Modules complete in this genome
- GDP-L-Fuc biosynthesis, GDP-Man => GDP-L-Fuc (M01016)
- GDP-Man biosynthesis, Fru-6P => GDP-Man (M01000)
